A KEGG organism pathway
Organism: Cutibacterium acnes TypeIA2 P.acn31 (Prokaryotes > Bacteria > Actinomycetota > Cutibacterium)
Derived from the reference map by orthology, which does not show that the pathway is active here.

## Reactions
  L-Tryptophan => Indole. L-Tryptophan + H2O <=> Indole + Pyruvate + Ammonia (R00673, EC 4.1.99.1). Catalysed by tryptophanase: tnaA (TIA2EST36_05285).
  3-Hydroxyanthranilate => Cinnavalininate. 2 3-Hydroxyanthranilate + 4 Oxygen <=> Cinnavalininate + 2 Superoxide + 2 Hydrogen peroxide + 2 H+ (R02670, EC 1.11.1.6). Catalysed by catalase: TIA2EST36_00490.
  3-Hydroxykynurenamine => 4,8-Dihydroxyquinoline. 3-Hydroxykynurenamine + Oxygen <=> 4,8-Dihydroxyquinoline + Ammonia + Hydrogen peroxide (R04907, EC 1.4.3.4). Catalysed by monoamine oxidase: TIA2EST36_01285.
  2-Oxoadipate => Glutaryl-CoA. 2-Oxoadipate + CoA + NAD+ <=> Glutaryl-CoA + CO2 + NADH + H+ (R01933, EC 1.2.1.-). Catalysed by dihydrolipoyl dehydrogenase: TIA2EST36_06080.
  5-Hydroxykynurenamine => 4,6-Dihydroxyquinoline. 5-Hydroxykynurenamine + H2O + Oxygen <=> 4,6-Dihydroxyquinoline + Ammonia + Hydrogen peroxide + H2O (R04908, EC 1.4.3.4). Catalysed by monoamine oxidase: TIA2EST36_01285.
  Serotonin => 5-Hydroxyindoleacetaldehyde. Serotonin + H2O + Oxygen <=> 5-Hydroxyindoleacetaldehyde + Ammonia + Hydrogen peroxide (R02908, EC 1.4.3.4). Catalysed by monoamine oxidase: TIA2EST36_01285.
  Tryptamine => Indole-3-acetaldehyde. Tryptamine + H2O + Oxygen <=> Indole-3-acetaldehyde + Ammonia + Hydrogen peroxide (R02173, EC 1.4.3.4). Catalysed by monoamine oxidase: TIA2EST36_01285.

This pathway is Tryptophan metabolism - Cutibacterium acnes TypeIA2 P.acn31.
KEGG pathway pax00380
Class: Metabolism > Amino acid metabolism
